Organism: Flavobacterium aciduliphilum. Proteins placed by automatic annotation (unreviewed entries).

Sub-pathway: D-glyceraldehyde 3-phosphate and beta-D-fructose 6-phosphate from D-ribose 5-phosphate and D-xylulose 5-phosphate (non-oxidative stage)
Step 2 of 3: transaldolase (EC 2.2.1.2). Genes: tal (CLV55_1146, A0A328Y9Y0)
  D-sedoheptulose 7-phosphate + D-glyceraldehyde 3-phosphate = D-erythrose 4-phosphate + beta-D-fructose 6-phosphate [RHEA:17053]

Pathway: pentose phosphate pathway (carbohydrate degradation) in Flavobacterium aciduliphilum.
